Organism: Cyclonatronum proteinivorum Omega, genome GCF_003353065.1 (Other_Bacteria); 3 of 11 orthologous groups of one pathway present.

- Gld, Glucose 1-dehydrogenase (COG2303; EC 1.1.5.9): CYPRO_RS09860 (WP_114984458.1, 565 aa)
- Gad, Gluconate dehydratase (COG4948; EC 4.2.1.39): CYPRO_RS01670 (WP_114982911.1, 359 aa)
- GckA, Glycerate 2-kinase (COG2379; EC 2.7.1.165): CYPRO_RS08105 (WP_114984135.1, 433 aa)
Not found in this genome: Gdh (COG1063), Gnl (COG3386), GntK (COG3265), GntF (COG1070), CutA (COG1529), CutB (COG1319), CutC (COG2080), GarK (COG1929)

Pathway or system: Non-phosphorylated Entner-Doudoroff pathway.
